One subsystem of EMBL GEMs Stenotrophomonas acidaminiphila ZAC14D2 NAIMI4 2, a genome-scale metabolic model of Stenotrophomonas acidaminiphila ZAC14D2 NAIMI4 2: 7 reactions and 11 genes.
The model file names no subsystems; reactions are grouped by the subsystem or pathway that their identifiers have in BiGG, VMH, KEGG or MetaCyc, so a group may be only a fragment of its pathway.

1. Alanine racemase, EC 5.1.1.1
   L-Alanine <=> D-Alanine  (cytosol)
   Genes: WP_054661917.1 or WP_054663095.1

2. D-Amino acid dehydrogenase, EC 1.4.99.1
   D-Alanine + FAD + H2O => FADH2 + Ammonium + Pyruvate  (cytosol)
   Genes: WP_054661914.1

3. L-alanine transaminase, EC 2.6.1.2
   2-Oxoglutarate + L-Alanine <=> L-Glutamate + Pyruvate  (cytosol)
   Genes: WP_054668576.1 or WP_054668585.1

4. Aspartate transaminase, EC 2.6.1.1
   2-Oxoglutarate + L-Aspartate <=> L-Glutamate + Oxaloacetate  (cytosol)
   Genes: WP_054665134.1 or WP_054665228.1 or WP_054668576.1 or WP_054668585.1

5. L-asparaginase, EC 3.5.1.38
   L-Asparagine + H2O => L-Aspartate + Ammonium  (cytosol)
   Genes: WP_054663271.1

6. Asparagine synthase (glutamine-hydrolysing), EC 6.3.5.4
   L-Aspartate + ATP + L-Glutamine + H2O => AMP + L-Asparagine + L-Glutamate + H+ + Diphosphate  (cytosol)
   Genes: WP_054666366.1 or WP_054666799.1

7. L-aspartate oxidase, EC 1.4.3.2
   L-Aspartate + H2O + O2 => Hydrogen peroxide + Ammonium + Oxaloacetate  (cytosol)
   Genes: WP_054662814.1

Genes: WP_054661917.1, WP_054663095.1, WP_054668576.1, WP_054668585.1, WP_054663271.1, WP_054666366.1, WP_054666799.1, WP_054662814.1, WP_054665134.1, WP_054665228.1, WP_054661914.1

Subsystem: Alanine and Aspartate Metabolism